A KEGG organism pathway
Organism: Xylophilus rhododendri (Prokaryotes > Bacteria > Betaproteobacteria > Xylophilus)
Projected from a reference pathway through KEGG orthologs, so not all of it need apply to this organism.

Reactions:
* L-Methionine => S-Adenosyl-L-methionine. Orthophosphate + Diphosphate + S-Adenosyl-L-methionine <=> ATP + L-Methionine + H2O (R00177, EC 2.5.1.6). Catalysed by S-adenosylmethionine synthetase: GT347_09690.
* 3-Dehydroshikimate => 3,5-Dehydroshikimate. 3-Dehydroshikimate + NADP+ <=> 3,5-Dehydroshikimate + NADPH + H+ (R12885, EC 1.1.1.25). Catalysed by shikimate dehydrogenase: aroE (GT347_18525).

This pathway is Biosynthesis of various plant secondary metabolites - Xylophilus rhododendri.
KEGG pathway xyk00999
Class: Metabolism > Biosynthesis of other secondary metabolites
